Lipoprotein biosynthesis (N-acyl transfer) in Amphritea balenae

Class: Protein modification. Proteins placed by automatic annotation (unreviewed entries).

Member: apolipoprotein N-acyltransferase (EC 2.3.1.269). Genes: lnt (EHS89_13240, A0A3P1SMU1)
  N-terminal S-1,2-diacyl-sn-glyceryl-L-cysteinyl-[lipoprotein] + a glycerophospholipid = N-acyl-S-1,2-diacyl-sn-glyceryl-L-cysteinyl-[lipoprotein] + a 2-acyl-sn-glycero-3-phospholipid + H(+) [RHEA:48228]
